EMBL GEMs Spirulina subsalsa PCC 9445: Pentose phosphate pathway
Organism: Spirulina subsalsa PCC 9445
12 reactions and 12 genes.
The model file names no subsystems; reactions are grouped by the subsystem or pathway that their identifiers have in BiGG, VMH, KEGG or MetaCyc, so a group may be only a fragment of its pathway.

1. Beta-D-Glucose-6-phosphate NADP+ 1-oxoreductase (G6PBDH), EC 1.1.1.49
   NADP+ + Beta D glucose 6 phosphate -> 6-phospho-D-glucono-1,5-lactone + H+ + NADPH  (cytosol)
   Genes: WP_017306704.1

2. Glucose 6-phosphate dehydrogenase (G6PDH2r), EC 1.1.1.49
   D-Glucose 6-phosphate + NADP+ <-> 6-phospho-D-glucono-1,5-lactone + H+ + NADPH  (cytosol)
   Genes: WP_017306704.1

3. 6-phosphogluconolactonase (PGL), EC 3.1.1.31
   6-phospho-D-glucono-1,5-lactone + H2O -> 6-Phospho-D-gluconate + H+  (cytosol)
   Genes: WP_033375125.1

4. Phosphogluconate dehydrogenase (GND), EC 1.1.1.44
   6-Phospho-D-gluconate + NADP+ -> CO2 + NADPH + D-Ribulose 5-phosphate  (cytosol)
   Genes: WP_017305533.1

5. Ribulose 5-phosphate 3-epimerase (RPE), EC 5.1.3.1
   D-Ribulose 5-phosphate <-> D-Xylulose 5-phosphate  (cytosol)
   Genes: WP_017302765.1

6. Transketolase (TKT1), EC 2.2.1.1
   Alpha-D-Ribose 5-phosphate + D-Xylulose 5-phosphate <-> Glyceraldehyde 3-phosphate + Sedoheptulose 7-phosphate  (cytosol)
   Genes: WP_017305799.1

7. Transaldolase (TALA), EC 2.2.1.2
   Glyceraldehyde 3-phosphate + Sedoheptulose 7-phosphate <-> D-Erythrose 4-phosphate + D-Fructose 6-phosphate  (cytosol)
   Genes: WP_017303570.1 or WP_017306702.1

8. Sedoheptulose 1,7-bisphosphate D-glyceraldehyde-3-phosphate-lyase (FBA3), EC 4.1.2.13
   Sedoheptulose 1,7-bisphosphate <-> Dihydroxyacetone phosphate + D-Erythrose 4-phosphate  (cytosol)
   Genes: WP_026080055.1

9. Transketolase (TKT2), EC 2.2.1.1
   D-Erythrose 4-phosphate + D-Xylulose 5-phosphate <-> D-Fructose 6-phosphate + Glyceraldehyde 3-phosphate  (cytosol)
   Genes: WP_017305799.1

10. Phosphofructokinase (s7p) (PFK_3), EC 2.7.1.11
   ATP + Sedoheptulose 7-phosphate -> ADP + H+ + Sedoheptulose 1,7-bisphosphate  (cytosol)
   Genes: WP_017305645.1

11. Sedoheptulose-bisphosphatase (SBP), EC 3.1.3.37
   H2O + Sedoheptulose 1,7-bisphosphate -> Phosphate + Sedoheptulose 7-phosphate  (cytosol)
   Genes: WP_017306701.1 or WP_017307137.1

12. Ribose-5-phosphate isomerase (RPI), EC 5.3.1.6
   Alpha-D-Ribose 5-phosphate <-> D-Ribulose 5-phosphate  (cytosol)
   Genes: WP_017305079.1